Glutathione metabolism in Cedecea neteri

Class: Sulfur metabolism. Proteins placed by automatic annotation (unreviewed entries).

Member: glutathione gamma-glutamate hydrolase (EC 3.4.19.13); gamma-glutamyltransferase (EC 2.3.2.2). Genes: ggt (JT31_13720, A0A089PZZ3)
  glutathione + H2O = L-cysteinylglycine + L-glutamate [RHEA:28807]
  an S-substituted glutathione + H2O = an S-substituted L-cysteinylglycine + L-glutamate [RHEA:59468]
  an N-terminal (5-L-glutamyl)-[peptide] + an alpha-amino acid = 5-L-glutamyl amino acid + an N-terminal L-alpha-aminoacyl-[peptide] [RHEA:23904]
